Organism: Asparagus officinalis
Source: MapMan bin assignment (PLAZA 5.0)

CDP-diacylglycerol synthase (3):
evm.TU.AsparagusV1_08.2564.V1.1, evm.TU.AsparagusV1_08.210.V1.1, evm.TU.AsparagusV1_01.492.V1.1

Phosphatidylglycerophosphate synthase (3):
evm.TU.AsparagusV1_07.338.V1.1, evm.TU.AsparagusV1_08.3433.V1.1, evm.TU.AsparagusV1_Unassigned.999.V1.1

Phosphatidylglycerophosphate phosphatase (3):
evm.TU.AsparagusV1_10.755.V1.1, evm.TU.AsparagusV1_04.3190.V1.1, evm.TU.AsparagusV1_05.2664.V1.1

MapMan bin: Lipid metabolism > glycerolipid biosynthesis > phosphatidylglycerol
Identifier: 5.2.7
Parent bin: Lipid metabolism > glycerolipid biosynthesis
Child terms with annotated genes: Lipid metabolism > glycerolipid biosynthesis > phosphatidylglycerol > CDP-diacylglycerol synthase (3); Lipid metabolism > glycerolipid biosynthesis > phosphatidylglycerol > phosphatidylglycerophosphate synthase (PGPS) (3); Lipid metabolism > glycerolipid biosynthesis > phosphatidylglycerol > phosphatidylglycerophosphate phosphatase (PTPMT) (3)
